# RNA degradation - Brucella anthropi OAB
KEGG pathway oah03018
Organism: Brucella anthropi OAB (Prokaryotes > Bacteria > Alphaproteobacteria > Brucella)
Derived from the reference map by orthology, which does not show that the pathway is active here.
Class: Genetic Information Processing > Folding, sorting and degradation

## Genes
  ppk1 (DR92_2001): polyphosphate kinase 1 [K00937; EC 2.7.4.1]
  pnp (DR92_279): polyribonucleotide nucleotidyltransferase [K00962; EC 2.7.7.8]
  DR92_1096: poly A polymerase head domain protein [K00970; EC 2.7.7.19]
  eno (DR92_1548): phosphopyruvate hydratase [K01689; EC 4.2.1.11]
  rho (DR92_393): transcription termination factor Rho [K03628]
  hfq (DR92_1712): RNA chaperone Hfq [K03666]
  dnaK (DR92_327): chaperone protein DnaK [K04043]
  groL (DR92_3477): chaperonin GroL [K04077; EC 5.6.1.7]
  DR92_109: hypothetical protein [K05592; EC 5.6.2.7]
  DR92_1777: ribonuclease, Rne/Rng family domain protein [K08300; EC 3.1.26.12]
  rppH (DR92_614): RNA pyrophosphohydrolase [K08311; EC 3.6.1.-]
  DR92_1634: hypothetical protein [K11927; EC 5.6.2.7]
  rnr (DR92_2810): ribonuclease R [K12573; EC 3.1.13.1]
  DR92_1869: metallo-beta-lactamase superfamily protein [K12574; EC 3.1.-.-]
  ppk2 (DR92_2561): polyphosphate kinase 2 [K22468; EC 2.7.4.34]
